MapMan bin: Photosynthesis > photorespiration > hydroxypyruvate reductase activities
Species: Lotus japonicus
Database: MapMan bin assignment (MapMan store resource 543)
Identifier: 1.3.6
Parent bin: Photosynthesis > photorespiration
Child terms with annotated genes: Photosynthesis > photorespiration > hydroxypyruvate reductase activities > peroxisomal hydroxypyruvate reductase (HPR1) (1); Photosynthesis > photorespiration > hydroxypyruvate reductase activities > non-peroxisomal hydroxypyruvate reductase (HPR) (6)

Photosynthesis > photorespiration > hydroxypyruvate reductase activities > peroxisomal hydroxypyruvate reductase (HPR1) (1):
lotjagi5g1v0348300

Photosynthesis > photorespiration > hydroxypyruvate reductase activities > non-peroxisomal hydroxypyruvate reductase (HPR) (6):
- lotjagi2g1v0428400_lc
- lotjagi2g1v0428600
- lotjagi3g1v0018000
- lotjagi3g1v0366700
- lotjagi3g1v0429500
- lotjagi3g1v0429700
